One subsystem of EMBL GEMs Desulfosporosinus youngiae DSM 17734, a genome-scale metabolic model of Desulfosporosinus youngiae DSM 17734: 90 reactions and 58 genes.
The model file names no subsystems; reactions are grouped by the subsystem or pathway that their identifiers have in BiGG, VMH, KEGG or MetaCyc, so a group may be only a fragment of its pathway.

1. Adenylate kinase, EC 2.7.4.3
   AMP + ATP ⇌ 2 ADP  (cytosol)
   Genes: WP_007783797.1

2. Adentylate kinase (GTP), EC 2.7.4.4
   AMP + GTP ⇌ ADP + GDP  (cytosol)
   Genes: WP_007783797.1

3. Adenylate cyclase, EC 4.6.1.1
   ATP → CAMP + Diphosphate  (cytosol)
   Genes: WP_007781362.1 or WP_007783210.1 or WP_007786405.1

4. 3',5'-cyclic-nucleotide phosphodiesterase, EC 3.1.4.53
   CAMP + H2O → AMP + H+  (cytosol)
   Genes: WP_007784162.1

5. ATP amine hydrolysis (spontaneous), EC 3.5.4.18
   ATP + H+ + H2O → ITP + Ammonium  (cytosol)
   Genes: none (spontaneous)

6. Adentylate kinase (ITP)
   AMP + ITP ⇌ ADP + IDP  (cytosol)
   Genes: WP_007783797.1

7. Nucleoside-triphosphatase (ITP), EC 3.6.1.5
   H2O + ITP → H+ + IDP + Phosphate  (cytosol)
   Genes: WP_007786400.1

8. Nucleoside triphosphate pyrophosphorylase (itp), EC 3.6.1.8
   H2O + ITP → H+ + IMP + Diphosphate  (cytosol)
   Genes: WP_007778005.1 or WP_007787069.1

9. 5'-nucleotidase (IMP), EC 3.1.3.5
   H2O + IMP → Inosine + Phosphate  (cytosol)
   Genes: WP_007784315.1

10. Inosine hydrolase, EC 3.2.2.8
   H2O + Inosine → Hypoxanthine + D-Ribose  (cytosol)
   Genes: WP_007783606.1

11. Hypoxanthine dehydrogenase, EC 1.17.1.4
   H2O + Hypoxanthine + NAD+ → H+ + NADH + Xanthine  (cytosol)
   Genes: WP_007779522.1 or WP_007783631.1 or WP_007785921.1 or (WP_007780849.1 and WP_007780851.1 and WP_007780853.1)

12. Purine-nucleoside phosphorylase (Xanthosine), EC 2.4.2.1
   Phosphate + Xanthosine ⇌ Alpha-D-Ribose 1-phosphate + Xanthine  (cytosol)
   Genes: WP_007780083.1

13. Purine-nucleoside phosphorylase (Adenosine), EC 2.4.2.1
   Adenosine + Phosphate ⇌ Adenine + Alpha-D-Ribose 1-phosphate  (cytosol)
   Genes: WP_007780083.1

14. Adenine deaminase, EC 3.5.4.2
   Adenine + H+ + H2O → Hypoxanthine + Ammonium  (cytosol)
   Genes: WP_042339931.1 or WP_052315240.1

15. Hypoxanthine phosphoribosyltransferase (Hypoxanthine), EC 2.4.2.8
   Hypoxanthine + 5-Phospho-alpha-D-ribose 1-diphosphate → IMP + Diphosphate  (cytosol)
   Genes: WP_007779240.1

16. Purine-nucleoside phosphorylase (Inosine), EC 2.4.2.15
   Inosine + Phosphate ⇌ Hypoxanthine + Alpha-D-Ribose 1-phosphate  (cytosol)
   Genes: WP_007780083.1

17. Purine-nucleoside phosphorylase (Deoxyinosine), EC 2.4.2.4
   Deoxyinosine + Phosphate ⇌ 2-Deoxy-D-ribose 1-phosphate + Hypoxanthine  (cytosol)
   Genes: WP_007780083.1

18. Deoxyuridine phosphorylase, EC 2.4.2.4
   Deoxyuridine + Phosphate ⇌ 2-Deoxy-D-ribose 1-phosphate + Uracil  (cytosol)
   Genes: WP_007780083.1 or WP_007780085.1

19. Purine-nucleoside phosphorylase (Deoxyadenosine), EC 2.4.2.1
   Deoxyadenosine + Phosphate ⇌ 2-Deoxy-D-ribose 1-phosphate + Adenine  (cytosol)
   Genes: WP_007780083.1

20. Purine-nucleoside phosphorylase (Deoxyguanosine), EC 2.4.2.4
   Deoxyguanosine + Phosphate ⇌ 2-Deoxy-D-ribose 1-phosphate + Guanine  (cytosol)
   Genes: WP_007780083.1

21. Thymidine phosphorylase, EC 2.4.2.4
   Phosphate + Thymidine ⇌ 2-Deoxy-D-ribose 1-phosphate + Thymine  (cytosol)
   Genes: WP_007780085.1

22. Guanine phosphoribosyltransferase, EC 2.4.2.8
   Guanine + 5-Phospho-alpha-D-ribose 1-diphosphate → GMP + Diphosphate  (cytosol)
   Genes: WP_007779240.1 or WP_007779791.1

23. Guanylate kinase (GMP:ATP), EC 2.7.4.8
   ATP + GMP ⇌ ADP + GDP  (cytosol)
   Genes: WP_007786423.1

24. 5'-nucleotidase (GMP), EC 3.1.3.5
   GMP + H2O → Guanosine + Phosphate  (cytosol)
   Genes: WP_007784315.1

25. Purine-nucleoside phosphorylase (Guanosine), EC 2.4.2.15
   Guanosine + Phosphate ⇌ Guanine + Alpha-D-Ribose 1-phosphate  (cytosol)
   Genes: WP_007780083.1

26. Pyrimidine-nucleoside phosphorylase (uracil), EC 2.4.2.3
   Phosphate + Uridine ⇌ Alpha-D-Ribose 1-phosphate + Uracil  (cytosol)
   Genes: WP_007780085.1

27. Uracil phosphoribosyltransferase, EC 2.4.2.9
   5-Phospho-alpha-D-ribose 1-diphosphate + Uracil → Diphosphate + UMP  (cytosol)
   Genes: WP_007786474.1 or WP_007787585.1

28. 5'-nucleotidase (UMP), EC 3.1.3.5
   H2O + UMP → Phosphate + Uridine  (cytosol)
   Genes: WP_007783148.1 or WP_007784315.1

29. Uridine kinase  ATPUridine, EC 2.7.1.48
   ATP + Uridine → ADP + H+ + UMP  (cytosol)
   Genes: WP_042338659.1

30. UMP kinase, EC 2.7.4.4
   ATP + UMP ⇌ ADP + UDP  (cytosol)
   Genes: WP_007786285.1 or WP_042338236.1

31. Uridine kinase (GTP:Uridine), EC 2.7.1.48
   GTP + Uridine → GDP + H+ + UMP  (cytosol)
   Genes: WP_042338659.1

32. Adenine phosphoribosyltransferase, EC 2.4.2.8
   Adenine + 5-Phospho-alpha-D-ribose 1-diphosphate → AMP + Diphosphate  (cytosol)
   Genes: WP_007779791.1

33. Xanthine dehydrogenase, EC 1.17.1.4
   H2O + NAD+ + Xanthine → H+ + NADH + Urate  (cytosol)
   Genes: WP_007779522.1 or WP_007783631.1 or WP_007785921.1 or (WP_007780849.1 and WP_007780851.1 and WP_007780853.1)

34. Xanthine phosphoribosyltransferase, EC 2.4.2.8
   5-Phospho-alpha-D-ribose 1-diphosphate + Xanthine → Diphosphate + Xanthosine 5'-phosphate  (cytosol)
   Genes: WP_007781163.1

35. 5'-nucleotidase (XMP), EC 3.1.3.5
   H2O + Xanthosine 5'-phosphate → Phosphate + Xanthosine  (cytosol)
   Genes: WP_007784315.1

36. Cytosine deaminase, EC 3.5.4.1
   Cytosine + H+ + H2O → Ammonium + Uracil  (cytosol)
   Genes: WP_007777845.1

37. Cytidylate kinase (CMP), EC 2.7.4.25
   ATP + CMP ⇌ ADP + CDP  (cytosol)
   Genes: WP_042338236.1

38. Nucleoside-diphosphate kinase (ATP:CDP), EC 2.7.4.6
   ATP + CDP ⇌ ADP + CTP  (cytosol)
   Genes: WP_007778042.1

39. Nucleoside-triphosphatase (CTP), EC 3.6.1.5
   CTP + H2O → CDP + H+ + Phosphate  (cytosol)
   Genes: WP_007786400.1

40. Ribonucleoside-diphosphate reductase (CDP), EC 1.17.4.1
   CDP + Reduced thioredoxin → DCDP + H2O + Oxidized thioredoxin  (cytosol)
   Genes: WP_007779812.1 or WP_042339212.1

41. Cytidylate kinase (dCMP), EC 2.7.4.25
   ATP + DCMP ⇌ ADP + DCDP  (cytosol)
   Genes: WP_042338236.1

42. Nucleoside-diphosphate kinase (ATP:dCDP), EC 2.7.4.6
   ATP + DCDP ⇌ ADP + DCTP  (cytosol)
   Genes: WP_007778042.1

43. Nucleoside triphosphate pyrophosphorylase (dctp), EC 3.6.1.65
   DCTP + H2O → DCMP + H+ + Diphosphate  (cytosol)
   Genes: WP_007778005.1 or WP_007778292.1 or WP_085938779.1

44. 5'-nucleotidase (dCMP), EC 3.1.3.89
   DCMP + H2O → Deoxycytidine + Phosphate  (cytosol)
   Genes: WP_007784315.1

45. Deoxycytidine deaminase, EC 3.5.4.5
   Deoxycytidine + H+ + H2O → Deoxyuridine + Ammonium  (cytosol)
   Genes: WP_042340037.1

46. Nucleoside triphosphate pyrophosphorylase (ctp), EC 3.6.1.8
   CTP + H2O → CMP + H+ + Diphosphate  (cytosol)
   Genes: WP_007778005.1 or WP_007778292.1 or WP_085938779.1

47. Ribonucleoside triphosphate reductase  CTP, EC 1.17.4.2
   CTP + Reduced thioredoxin → DCTP + H2O + Oxidized thioredoxin  (cytosol)
   Genes: WP_007778894.1

48. Diguanylate cyclase
   2 GTP → 2 Diphosphate + Cyclic diguanosine monophosphate  (cytosol)
   Genes: WP_007777865.1 or WP_007779956.1 or WP_007782181.1 or WP_007782660.1 or WP_007782837.1 or WP_007783380.1 or WP_007784550.1 or WP_007785040.1 or WP_007786666.1 or WP_007787108.1 or WP_042338068.1 or WP_042339719.1 or WP_083842196.1

49. GTP amine hydrolysis (spontaneous)
   GTP + H+ + H2O → Ammonium + XTP  (cytosol)
   Genes: none (spontaneous)

50. Nucleoside triphosphate pyrophosphorylase (xtp), EC 3.6.1.66
   H2O + XTP → H+ + Diphosphate + Xanthosine 5'-phosphate  (cytosol)
   Genes: WP_007787069.1

51. Linear diguanylate phosphodiesterase
   H2O + 5-Phosphoguanylyl(3->5)guanosine → 2 GMP + H+  (cytosol)

52. Nucleoside-diphosphate kinase (ATP:GDP), EC 2.7.4.6
   ATP + GDP ⇌ ADP + GTP  (cytosol)
   Genes: WP_007778042.1

53. Nucleoside-diphosphate kinase (ATP:UDP), EC 2.7.4.6
   ATP + UDP ⇌ ADP + UTP  (cytosol)
   Genes: WP_007778042.1

54. Nucleoside triphosphate pyrophosphorylase (utp), EC 3.6.1.8
   H2O + UTP → H+ + Diphosphate + UMP  (cytosol)
   Genes: WP_007778005.1

55. Ribonucleoside triphosphate reductase  UTP, EC 1.17.4.2
   Reduced thioredoxin + UTP → DUTP + H2O + Oxidized thioredoxin  (cytosol)
   Genes: WP_007778894.1

56. DUTP diphosphatase, EC 3.6.1.23
   DUTP + H2O → DUMP + H+ + Diphosphate  (cytosol)
   Genes: WP_007786185.1

57. 5'-nucleotidase (dUMP), EC 3.1.3.89
   DUMP + H2O → Deoxyuridine + Phosphate  (cytosol)
   Genes: WP_007783148.1 or WP_007784315.1

58. Thymidylate synthase, EC 2.1.1.45
   DUMP + 5,10-Methylenetetrahydrofolate → 7,8-Dihydrofolate + DTMP  (cytosol)
   Genes: WP_007778364.1 or WP_007781909.1

59. DTMP kinase, EC 2.7.4.9
   ATP + DTMP ⇌ ADP + DTDP  (cytosol)
   Genes: WP_007784433.1

60. Nucleoside-diphosphate kinase (ATP:dTDP), EC 2.7.4.6
   ATP + DTDP ⇌ ADP + DTTP  (cytosol)
   Genes: WP_007778042.1

61. Nucleoside triphosphate pyrophosphorylase (dttp), EC 3.6.1.19
   DTTP + H2O → DTMP + H+ + Diphosphate  (cytosol)
   Genes: WP_007778005.1

62. 5'-nucleotidase (dTMP), EC 3.1.3.89
   DTMP + H2O → Phosphate + Thymidine  (cytosol)
   Genes: WP_007783148.1 or WP_007784315.1

63. Uridylate kinase (dUMP), EC 2.7.4.9
   ATP + DUMP ⇌ ADP + DUDP  (cytosol)
   Genes: WP_007786285.1 or WP_042338236.1

64. Nucleoside-diphosphate kinase (ATP:dUDP), EC 2.7.4.6
   ATP + DUDP ⇌ ADP + DUTP  (cytosol)
   Genes: WP_007778042.1

65. Nicotinate-nucleotide adenylyltransferase, EC 2.7.7.18
   ATP + H+ + Nicotinate D-ribonucleotide ⇌ Deamino-NAD+ + Diphosphate  (cytosol)
   Genes: WP_007786819.1

66. 5'-nucleotidase (CMP), EC 3.1.3.91
   CMP + H2O → Cytidine + Phosphate  (cytosol)
   Genes: WP_007784315.1

67. Cytidine deaminase, EC 3.5.4.5
   Cytidine + H+ + H2O → Ammonium + Uridine  (cytosol)
   Genes: WP_042340037.1

68. Cytidine kinase (GTP), EC 2.7.1.48
   Cytidine + GTP → CMP + GDP + H+  (cytosol)
   Genes: WP_042338659.1

69. 5'-nucleotidase (AMP), EC 3.1.3.5
   AMP + H2O → Adenosine + Phosphate  (cytosol)
   Genes: WP_007784315.1

70. Adenosine kinase, EC 2.7.1.74
   Adenosine + ATP → ADP + AMP + H+  (cytosol)
   Genes: WP_007783797.1

71. Nucleoside-triphosphatase (GTP), EC 3.6.5.6
   GTP + H2O → GDP + H+ + Phosphate  (cytosol)
   Genes: WP_007786400.1

72. Nucleoside triphosphate pyrophosphorylase (gtp), EC 3.6.1.8
   GTP + H2O → GMP + H+ + Diphosphate  (cytosol)
   Genes: WP_007778005.1

73. Nucleoside triphosphate pyrophosphorylase (atp), EC 3.6.1.8
   ATP + H2O → AMP + H+ + Diphosphate  (cytosol)
   Genes: WP_007778005.1

74. Ribonucleoside-diphosphate reductase (ADP), EC 1.17.4.1
   ADP + Reduced thioredoxin → DADP + H2O + Oxidized thioredoxin  (cytosol)
   Genes: WP_007779812.1 or WP_042339212.1

75. Deoxyadenylate kinase, EC 2.7.4.3
   ATP + DAMP ⇌ ADP + DADP  (cytosol)
   Genes: WP_007780132.1 or WP_007783797.1

76. Nucleoside-diphosphate kinase (ATP:dADP), EC 2.7.4.6
   ATP + DADP ⇌ ADP + DATP  (cytosol)
   Genes: WP_007778042.1

77. DATP amine hydrolysis (spontaneous)
   DATP + H+ + H2O → DITP + Ammonium  (cytosol)
   Genes: none (spontaneous)

78. Nucleoside triphosphate pyrophosphorylase (ditp), EC 3.6.1.66
   DITP + H2O → DIMP + H+ + Diphosphate  (cytosol)
   Genes: WP_007778005.1 or WP_007787069.1

79. 5'-nucleotidase (dIMP)
   DIMP + H2O → Deoxyinosine + Phosphate  (cytosol)

80. Nucleoside triphosphate pyrophosphorylase (datp), EC 3.6.1.19
   DATP + H2O → DAMP + H+ + Diphosphate  (cytosol)
   Genes: WP_007778005.1

81. 5'-nucleotidase (dAMP), EC 3.1.3.89
   DAMP + H2O → Deoxyadenosine + Phosphate  (cytosol)
   Genes: WP_007784315.1

82. Ribonucleoside-diphosphate reductase (GDP), EC 1.17.4.1
   GDP + Reduced thioredoxin → DGDP + H2O + Oxidized thioredoxin  (cytosol)
   Genes: WP_007779812.1 or WP_042339212.1

83. Deoxyguanylate kinase (dGMP:ATP), EC 2.7.4.8
   ATP + DGMP ⇌ ADP + DGDP  (cytosol)
   Genes: WP_007786423.1

84. Nucleoside-diphosphate kinase (ATP:dGDP), EC 2.7.4.6
   ATP + DGDP ⇌ ADP + DGTP  (cytosol)
   Genes: WP_007778042.1

85. Nucleoside triphosphate pyrophosphorylase (dgtp), EC 3.6.1.19
   DGTP + H2O → DGMP + H+ + Diphosphate  (cytosol)
   Genes: WP_007778005.1

86. 5'-nucleotidase (dGMP), EC 3.1.3.89
   DGMP + H2O → Deoxyguanosine + Phosphate  (cytosol)
   Genes: WP_007784315.1

87. Nucleoside triphosphate tripolyhydrolase, EC 3.1.5.1
   DGTP + H2O → Deoxyguanosine + Inorganic triphosphate  (cytosol)
   Genes: WP_007786691.1

88. Ribonucleoside-diphosphate reductase (UDP), EC 1.17.4.1
   Reduced thioredoxin + UDP → DUDP + H2O + Oxidized thioredoxin  (cytosol)
   Genes: WP_007779812.1 or WP_042339212.1

89. Ribonucleoside triphosphate reductase  ATP, EC 1.17.4.2
   ATP + Reduced thioredoxin → DATP + H2O + Oxidized thioredoxin  (cytosol)
   Genes: WP_007778894.1

90. Ribonucleoside triphosphate reductase  GTP, EC 1.17.4.2
   GTP + Reduced thioredoxin → DGTP + H2O + Oxidized thioredoxin  (cytosol)
   Genes: WP_007778894.1

Genes: WP_042339931.1, WP_052315240.1, WP_007783797.1, WP_007781362.1, WP_007783210.1, WP_007786405.1, WP_007779791.1, WP_007777845.1, WP_042340037.1, WP_042338659.1, WP_042338236.1, WP_007780132.1, WP_007786423.1, WP_007777865.1, WP_007779956.1, WP_007782181.1, WP_007782660.1, WP_007782837.1, WP_007783380.1, WP_007784550.1, WP_007785040.1, WP_007786666.1, WP_007787108.1, WP_042338068.1, WP_042339719.1, WP_083842196.1, WP_007784433.1, WP_007780083.1, WP_007780085.1, WP_007786185.1, WP_007779240.1, WP_007779522.1, WP_007783631.1, WP_007785921.1, WP_007780849.1, WP_007780851.1, WP_007780853.1, WP_007783606.1, WP_007778042.1, WP_007786819.1, WP_007783148.1, WP_007784315.1, WP_007786400.1, WP_007778005.1, WP_007787069.1, WP_007778292.1, WP_085938779.1, WP_007786691.1, WP_007784162.1, WP_007779812.1, WP_042339212.1, WP_007778894.1, WP_007778364.1, WP_007781909.1, WP_007786285.1, WP_007786474.1, WP_007787585.1, WP_007781163.1

Subsystem: Nucleotide Salvage Pathway